Organism: Arabidopsis thaliana
Source: MapMan bin assignment (MapMan store resource 532)

Genes assigned to this bin (2):
- AT1G54385 (ARM repeat superfamily protein)
- AT3G03970 (ARM repeat superfamily protein)

MapMan bin: Cytoskeleton organisation > nuclear dynamics > nuclear envelope to cytoskeleton bridging > actin cytoskeleton connecting factor (SINE)
Identifier: 20.4.1.1
Parent bin: Cytoskeleton organisation > nuclear dynamics > nuclear envelope to cytoskeleton bridging
